Organism: Trifolium pratense
Source: MapMan bin assignment (PLAZA 5.0)

Genes assigned to this bin (1):
- TPR.G4174

MapMan bin: RNA processing > organelle machinery > RNA modification > C-to-U RNA editing > PPR-type RNA editing factor activities > RNA editing factor (CLB19)
Identifier: 16.11.3.3.4.41
Parent bin: RNA processing > organelle machinery > RNA modification > C-to-U RNA editing > PPR-type RNA editing factor activities
